Pathway: Teichoic acid biosynthesis - Mesobacillus jeotgali
KEGG pathway mjo00552
Organism: Mesobacillus jeotgali (Prokaryotes > Bacteria > Bacilli > Mesobacillus)
Derived from the reference map by orthology, which does not show that the pathway is active here.
Class: Metabolism > Glycan biosynthesis and metabolism

[Reactions]
di-trans,poly-cis-Undecaprenyl diphosphate => di-trans,poly-cis-Undecaprenyl phosphate. di-trans,poly-cis-Undecaprenyl diphosphate + H2O <=> di-trans,poly-cis-Undecaprenyl phosphate + Orthophosphate (R05627, EC 3.6.1.27). Catalysed by undecaprenyl-diphosphatase: FOF60_06545, FOF60_14095, FOF60_20955; undecaprenyl-diphosphatase: FOF60_03770, FOF60_09530.
UDP-N-acetyl-D-glucosamine + di-trans,poly-cis-Undecaprenyl phosphate => N-Acetyl-alpha-D-glucosaminyl-diphospho-ditrans,octacis-undecaprenol. UDP-N-acetyl-D-glucosamine + di-trans,poly-cis-Undecaprenyl phosphate <=> N-Acetyl-alpha-D-glucosaminyl-diphospho-ditrans,octacis-undecaprenol + UMP (R12859, EC 2.7.8.33). Catalysed by UDP-GlcNAc:undecaprenyl-phosphate/decaprenyl-phosphate GlcNAc-1-phosphate transferase: FOF60_21910.
N-Acetyl-alpha-D-glucosaminyl-diphospho-ditrans,octacis-undecaprenol + UDP-N-acetyl-D-mannosamine => N-Acetyl-beta-D-mannosaminyl-(1->4)-N-acetyl-alpha-D-glucosaminyl-diphospho-ditrans,octacis-undecaprenol. UDP-N-acetyl-D-mannosamine + N-Acetyl-alpha-D-glucosaminyl-diphospho-ditrans,octacis-undecaprenol <=> N-Acetyl-beta-D-mannosaminyl-(1->4)-N-acetyl-alpha-D-glucosaminyl-diphospho-ditrans,octacis-undecaprenol + UDP (R06129, EC 2.4.1.187). Catalysed by N-acetylglucosaminyldiphosphoundecaprenol N-acetyl-beta-D-mannosaminyltransferase: FOF60_22975.
Phosphatidylglycerol + Glc2-DAG => GroP-Glc2DAG. Phosphatidylglycerol + Glc2-DAG <=> 1,2-Diacyl-sn-glycerol + GroP-Glc2DAG (R12900, EC 2.7.8.20). Catalysed by lipoteichoic acid synthase: FOF60_03540, FOF60_17100, FOF60_21700.
Phosphatidylglycerol + GroP-Glc2DAG => Polyglycerolphosphate lipoteichoic acid. n Phosphatidylglycerol + GroP-Glc2DAG <=> n 1,2-Diacyl-sn-glycerol + Polyglycerolphosphate lipoteichoic acid (R12901). Catalysed by lipoteichoic acid synthase: FOF60_03540, FOF60_17100, FOF60_21700.
Phosphatidylglycerol + GroP-Gal-Glc-DAG => Polyglycerolphosphate lipoteichoic acid. n Phosphatidylglycerol + GroP-Gal-Glc-DAG <=> n 1,2-Diacyl-sn-glycerol + Polyglycerolphosphate lipoteichoic acid (R12813). Catalysed by lipoteichoic acid synthase: FOF60_03540, FOF60_17100, FOF60_21700.

[Other genes on the map]
FOF60_22685: LytR family transcriptional regulator [K01005; EC 2.7.8.-]
